Tetrahydrofolate biosynthesis in Natronococcus amylolyticus DSM 10524

Class: Cofactor biosynthesis. Proteins placed by automatic annotation (unreviewed entries).

Sub-pathway: 2-amino-4-hydroxy-6-hydroxymethyl-7,8-dihydropteridine diphosphate from 7,8-dihydroneopterin triphosphate
Step 3 of 4: dihydroneopterin aldolase (EC 4.1.2.25). Genes: mptD (C491_05641, L9XEF1)
  7,8-dihydroneopterin = 6-hydroxymethyl-7,8-dihydropterin + glycolaldehyde [RHEA:10540]
Step 4 of 4: 2-amino-4-hydroxy-6-hydroxymethyldihydropteridine diphosphokinase (EC 2.7.6.3). Genes: mptE (C491_08569, L9X9I2)
  6-hydroxymethyl-7,8-dihydropterin + ATP = (7,8-dihydropterin-6-yl)methyl diphosphate + AMP + H(+) [RHEA:11412]
